fatty acid beta-oxidation V (unsaturated, odd number, di-isomerase-dependent)

Organism: Humulus lupulus
Source: HopCyc enzyme list, placed on PMN pathways by enzyme name (computationally predicted pathway/genome database)

Reactions in order:
1. a (5Z)-alkan-5-enoyl-CoA + dioxygen => a (2E,5Z)-alka-2,5-dienoyl-CoA + hydrogen peroxide (EC 1.3.3.6; RXN-12518)
   enzyme: fatty-acyl coenzyme A oxidase, encoded by 000206F.G32, 000206F.G31
2. a (2E,5Z)-alka-2,5-dienoyl-CoA <=> a (3E,5Z)-alka-3,5-dienoyl-CoA (EC 5.3.3.8; RXN-12519)
   no enzyme is linked to this step in the database
3. a (3E,5Z)-alka-3,5-dienoyl-CoA => a (2E,4E)-2,4-dienoyl-CoA (EC 5.3.3.21; RXN-12520)
   enzyme: Delta3,5-Delta2,4-dienoyl-CoA isomerase, encoded by 001206F.G27
4. a (2E,4E)-2,4-dienoyl-CoA + NADPH => a (3E)-3-enoyl-CoA + NADP+ (EC 1.3.1.34; RXN-12521)
   no enzyme is linked to this step in the database
5. a (3E)-3-enoyl-CoA <=> a (2E)-2-enoyl-CoA (EC 5.3.3.8; RXN-7836)
   enzyme: enoyl-CoA isomerase, encoded by 005317F.G8, 000666F.G34, 002335F.G23, 000579F.G32, 004809F.G1, 002720F.G6, 000136F.G68

Genes (10): 000206F.G32, 000206F.G31, 001206F.G27, 005317F.G8, 000666F.G34, 002335F.G23, 000579F.G32, 004809F.G1, 002720F.G6, 000136F.G68

Identifier: PWY-6837
Pathway class: Fatty Acid Degradation
Linked pathways: a (2E)-2-enoyl-CoA -> fatty acid β-oxidation (peroxisome); a (5Z)-alkan-5-enoyl-CoA -> fatty acid β-oxidation (peroxisome)
Evidence in the reference record: computational

Summary (from the reference record of this pathway):
This is an alternative degradation route of fatty acids with cis-double bonds on odd-number carbons, for example, oleate, that was proposed after the identification of a delta3,5-delta2,4-dienoyl-CoA isomerase from yeast [PMID 10455114]. The physiological role of the yeast DCI1 however remains unclear since yeast mutants with a deletion in DCI1 showed no deficiency in utilization of oleate [PMID 10455114]. Later, this pathway was thought to be present in Arabidopsis based on the identification of the Arabidopsis DCI1 [PMID 16040662, 17434787]. No genetics data are available for the Arabidopsis DCI1 thus its physiological role in fatty acid degradation is still unclear. In this pathway, unsaturated fatty acids with cis-double bonds on odd-number carbons (i.e. a double bond on the 9th position in the case of oleate) are converted to cis-5-enoyl-CoA after two rounds of core beta oxidation cycle. Instead of continuing for another round of core beta-oxidation cycle which would yield cis-3-enoyl-CoA to enter fatty acid β-oxidation III (unsaturated, odd number), cis-5-enoyl-CoA once being oxidized to trans-2,cis-5-dienoyl-CoA exits the core beta oxidation. It is converted to trans-3,cis-5-dienoyl-CoA by delta3,delta2-enoyl-CoA isomerase. Trans-3,cis-5-dienoyl-CoA is then converted by the di-isomerase delta3,5-delta2,4-dienoyl-CoA isomerase to trans-2,trans-4-dienoyl-CoA. The latter is further converted to trans-3-enoyl-CoA by 2,4-dienoyl-CoA reductase. Finally, trans-3-enoyl-CoA is converted to trans-2-enoyl-CoA to reenter core beta oxidation for complete degradation.
